Histidine metabolism in Chitinimonas taiwanensis DSM 18899
Subsystem of EMBL GEMs Chitinimonas taiwanensis DSM 18899, a genome-scale metabolic model of Chitinimonas taiwanensis DSM 18899. It holds 15 reactions and 21 genes.
The model file names no subsystems; reactions are grouped by the subsystem or pathway that their identifiers have in BiGG, VMH, KEGG or MetaCyc, so a group may be only a fragment of its pathway.

reaction | equation | compartment | EC | gene rule | PMID
PRPPS: Phosphoribosylpyrophosphate synthetase | ATP + Alpha-D-Ribose 5-phosphate <=> AMP + H+ + 5-Phospho-alpha-D-ribose 1-diphosphate | cytosol | 2.7.6.1 | WP_072428090.1 or WP_072428376.1 | -
ATPPRT: ATP phosphoribosyltransferase | ATP + 5-Phospho-alpha-D-ribose 1-diphosphate => Diphosphate + 1-(5-Phosphoribosyl)-ATP | cytosol | 2.4.2.17 | WP_072428752.1 | -
PRATPP: Phosphoribosyl-ATP pyrophosphatase | H2O + 1-(5-Phosphoribosyl)-ATP => H+ + Diphosphate + 1-(5-Phosphoribosyl)-AMP | cytosol | 3.6.1.31 | WP_072428744.1 | -
PRAMPC: Phosphoribosyl-AMP cyclohydrolase | H2O + 1-(5-Phosphoribosyl)-AMP => 1-(5-Phosphoribosyl)-5-[(5-phosphoribosylamino)methylideneamino]imidazole-4-carboxamide | cytosol | 3.5.4.19 | WP_072428745.1 | -
PRMICI: 1-(5-phosphoribosyl)-5-[(5-phosphoribosylamino)methylideneamino)imidazole-4-carboxamide isomerase | 1-(5-Phosphoribosyl)-5-[(5-phosphoribosylamino)methylideneamino]imidazole-4-carboxamide <=> 5-[(5-phospho-1-deoxyribulos-1-ylamino)methylideneamino]-1-(5-phosphoribosyl)imidazole-4-carboxamide | cytosol | 5.3.1.16 | WP_072428747.1 | -
IG3PS: Imidazole-glycerol-3-phosphate synthase | L-Glutamine + 5-[(5-phospho-1-deoxyribulos-1-ylamino)methylideneamino]-1-(5-phosphoribosyl)imidazole-4-carboxamide => 5-Amino-1-(5-Phospho-D-ribosyl)imidazole-4-carboxamide + D-erythro-1-(Imidazol-4-yl)glycerol 3-phosphate + L-Glutamate + H+ | cytosol | 4.1.3.- | WP_072429729.1 or (WP_072428746.1 and WP_072428748.1) or (WP_072428746.1 and WP_072429728.1) | -
IGPDH: Imidazoleglycerol-phosphate dehydratase | D-erythro-1-(Imidazol-4-yl)glycerol 3-phosphate => H2O + 3-(Imidazol-4-yl)-2-oxopropyl phosphate | cytosol | 4.2.1.19 | WP_072428749.1 | -
HSTPT: Histidinol-phosphate transaminase | L-Glutamate + 3-(Imidazol-4-yl)-2-oxopropyl phosphate => 2-Oxoglutarate + L-Histidinol phosphate | cytosol | 2.6.1.9 | WP_072427388.1 or WP_072428750.1 | -
HISTP: Histidinol-phosphatase | H2O + L-Histidinol phosphate => L-Histidinol + Phosphate | cytosol | 3.1.3.15 | WP_072427627.1 or WP_072429481.1 | -
HISTD: Histidinol dehydrogenase | H2O + L-Histidinol + 2 NAD+ => 3 H+ + L-Histidine + 2 NADH | cytosol | 1.1.1.23 | WP_072428751.1 | -
HISDr: Histidase r | L-Histidine => Ammonium + Urocanate | cytosol | 4.3.1.3 | WP_072427684.1 | -
URCN: Urocanase | H2O + Urocanate => 4-Imidazolone-5-propanoate | cytosol | 4.2.1.49 | WP_072428451.1 | -
IZPN: Imidazolonepropionase | H2O + 4-Imidazolone-5-propanoate => H+ + N-Formimidoyl-L-glutamate | cytosol | 3.5.2.7 | WP_072428449.1 | -
FORGLUIH | 2 H+ + H2O + N-Formimidoyl-L-glutamate => Ammonia + N-Formyl-L-glutamate | cytosol | 3.5.3.13 | WP_072428448.1 | -
NFORGLUAH: N-Formyl-L-glutamate amidohydrolase | H2O + N-Formyl-L-glutamate => Formate + L-Glutamate + 2 H+ | cytosol | 3.5.1.68 | WP_072428447.1 | -

Genes: WP_072428752.1, WP_072428448.1, WP_072427684.1, WP_072428751.1, WP_072427627.1, WP_072429481.1, WP_072427388.1, WP_072428750.1, WP_072429729.1, WP_072428746.1, WP_072428748.1, WP_072429728.1, WP_072428749.1, WP_072428449.1, WP_072428447.1, WP_072428745.1, WP_072428744.1, WP_072428747.1, WP_072428090.1, WP_072428376.1, WP_072428451.1